Protoporphyrin-IX biosynthesis in Companilactobacillus ginsenosidimutans

Class: Porphyrin-containing compound metabolism. Proteins placed by automatic annotation (unreviewed entries).

Sub-pathway: 5-aminolevulinate from L-glutamyl-tRNA(Glu)
Step 1 of 2: glutamyl-tRNA reductase (EC 1.2.1.70). Genes: hemA (ABM34_00770, A0A0H4QD12)
  (S)-4-amino-5-oxopentanoate + tRNA(Glu) + NADP(+) = L-glutamyl-tRNA(Glu) + NADPH + H(+) [RHEA:12344]
Step 2 of 2: glutamate-1-semialdehyde 2,1-aminomutase (EC 5.4.3.8). Genes: hemL (ABM34_00785, A0A0H4QE65)
  (S)-4-amino-5-oxopentanoate = 5-aminolevulinate [RHEA:14265]

Sub-pathway: coproporphyrinogen-III from 5-aminolevulinate
Step 1 of 4: porphobilinogen synthase (EC 4.2.1.24). Genes: ABM34_00780 (A0A0H4QGU0)
  2 5-aminolevulinate = porphobilinogen + 2 H2O + H(+) [RHEA:24064]
